Sesquiterpenoid and triterpenoid biosynthesis in Mycobacterium paragordonae
Subsystem of 1389713.6 (emmamglass/ProbioticsAndWomensHealth), a genome-scale metabolic model of Mycobacterium paragordonae. It holds 6 reactions and 5 genes.
The model file names no subsystems; reactions are grouped by the subsystem or pathway that their identifiers have in BiGG, VMH, KEGG or MetaCyc, so a group may be only a fragment of its pathway.
The model names genes by KEGG entries, such as salb:XNR_1579. These are probably homologs, not this organism's own genes.

1. (+)-Epi-Isozizaene,Nadph:Oxygen Oxidoreductase (5S-Hydroxylating), EC 1.14.13.106
   epi-Isozizaene + NADPH + O2 + H+ ⇌ (5S)-Albaflavenol + H2O + NADP  (cytosol)
   Genes: salb:XNR_1579 or salf:SMD44_05800 or sky:D0C37_09630

2. (5S)-Albaflavenol,Nadph:Oxygen 5-Oxidoreductase, EC 1.14.13.106
   NADPH + O2 + H+ + (5S)-Albaflavenol ⇌ Albaflavenone + 2 H2O + NADP  (cytosol)
   Genes: salb:XNR_1579 or salf:SMD44_05800 or sky:D0C37_09630

3. (5R)-Albaflavenol,Nadph:Oxygen 5-Oxidoreductase, EC 1.14.13.106
   NADPH + O2 + H+ + (5R)-Albaflavenol ⇌ 2 H2O + NADP + Albaflavenone  (cytosol)
   Genes: salb:XNR_1579 or salf:SMD44_05800 or sky:D0C37_09630

4. (+)-Epi-Isozizaene,Nadph:Oxygen Oxidoreductase (5R-Hydroxylating), EC 1.14.13.106
   NADPH + O2 + H+ + epi-Isozizaene ⇌ (5R)-Albaflavenol + H2O + NADP  (cytosol)
   Genes: salb:XNR_1579 or salf:SMD44_05800 or sky:D0C37_09630

5. (2E,6E)-Farnesyl-Diphosphate Diphosphate-Lyase [(E)-Beta-Farnesene-Forming], EC 4.2.3.47
   Farnesyldiphosphate → beta-Farnesene + PPi + H+  (cytosol)
   Genes: salb:XNR_1579 or salf:SMD44_05800 or sky:D0C37_09630

6. Pentalenene,Nadph:Oxygen 13-Oxidoreductase, EC 1.14.13.133
   Pentalenene + 2 NADPH + 2 O2 + 2 H+ ⇌ (1R,3aR,5aS,8aR)-1,7,7-trimethyl-1,2,3,3a,5a,6,7,8-octahydrocyclopenta[c]pentalene-4-carbaldehyde + 3 H2O + 2 NADP  (cytosol)
   Genes: sci:B446_29700 or sdv:BN159_1442

Genes: salb:XNR_1579, salf:SMD44_05800, sky:D0C37_09630, sci:B446_29700, sdv:BN159_1442